L-isoleucine biosynthesis in Leptotrichia shahii

Class: Amino-acid biosynthesis. Proteins placed by automatic annotation (unreviewed entries).

Sub-pathway: L-isoleucine from 2-oxobutanoate
Step 1 of 4: acetolactate synthase (EC 2.2.1.6). Genes: JCM16776_0339 (A0A510JLN9), JCM16776_0340 (A0A510JLR0)
  2 pyruvate + H(+) = (2S)-2-acetolactate + CO2 [RHEA:25249]
Step 2 of 4: ketol-acid reductoisomerase (NADP(+)) (EC 1.1.1.86); ketol-acid reductoisomerase [NAD(P)(+)] (EC 1.1.1.383). Genes: ilvC (JCM16776_0411, A0A510JLY5)
  (2R)-2,3-dihydroxy-3-methylbutanoate + NADP(+) = (2S)-2-acetolactate + NADPH + H(+) [RHEA:22068]
  (2R,3R)-2,3-dihydroxy-3-methylpentanoate + NADP(+) = (S)-2-ethyl-2-hydroxy-3-oxobutanoate + NADPH + H(+) [RHEA:13493]
Step 3 of 4: dihydroxy-acid dehydratase (EC 4.2.1.9). Genes: ilvD (JCM16776_0343, A0A510JLB9)
  (2R,3R)-2,3-dihydroxy-3-methylpentanoate = (S)-3-methyl-2-oxopentanoate + H2O [RHEA:27694]
  (2R)-2,3-dihydroxy-3-methylbutanoate = 3-methyl-2-oxobutanoate + H2O [RHEA:24809]
